74940 (GEMsforTrophicLevels): Beta oxidation of unsaturated fatty acids (n-9) (mitochondrial)
Organism: Oncorhynchus tshawytscha
21 reactions and 23 genes.

1. Medium-Chain Acyl Coenzyme A Dehydrogenase (HMR_3218), EC 1.3.8.7, 1.3.8.8, 1.3.8.9, 1.3.99.-
   (13Z)-docosenoyl-CoA + FAD → FADH2 + trans,cis-2,13-docosadienoyl-CoA  (mitochondria)
   Genes: acadl or ENSOTSG00005004127 or acadvl or acad9 or ENSOTSG00005039816

2. Enoyl Coenzyme A Hydratase (HMR_3219), EC 4.2.1.17
   H2O + trans,cis-2,13-docosadienoyl-CoA → 3(S)-hydroxy-13-cis-docosenoyl-CoA  (mitochondria)
   Genes: (LOC112256902 or hadhab) and ehhadh and echs1

3. 3-Hydroxyacyl Coenzyme A Dehydrogenase (HMR_3220), EC 1.1.1.35, 1.1.1.211
   3(S)-hydroxy-13-cis-docosenoyl-CoA + NAD+ → 3-oxo-13cis-docosenoyl-CoA + H+ + NADH  (mitochondria)
   Genes: (LOC112256902 or hadhab) and (ENSOTSG00005019584 or ENSOTSG00005024468) and hsd17b10

4. Acetyl Coenzyme A C-Acyltransferase (HMR_3221), EC 2.3.1.16, 1.1.1.211
   3-oxo-13cis-docosenoyl-CoA + CoA → (11Z)-eicosenoyl-CoA + acetyl-CoA  (mitochondria)
   Genes: (LOC112256902 or hadhab) and (acaa2 or LOC112248600) and hadhb

5. Medium-Chain Acyl Coenzyme A Dehydrogenase (HMR_3222), EC 1.3.8.7, 1.3.8.8, 1.3.8.9, 1.3.99.-
   (11Z)-eicosenoyl-CoA + FAD → FADH2 + trans,cis-2,11-eicosadienoyl-CoA  (mitochondria)
   Genes: acadl or ENSOTSG00005004127 or acadvl or acad9 or ENSOTSG00005039816

6. Enoyl Coenzyme A Hydratase (HMR_3223), EC 4.2.1.17
   H2O + trans,cis-2,11-eicosadienoyl-CoA → 3(S)-hydroxy-11-cis-eicosenoyl-CoA  (mitochondria)
   Genes: (LOC112256902 or hadhab) and ehhadh and echs1

7. 3-Hydroxyacyl Coenzyme A Dehydrogenase (HMR_3224), EC 1.1.1.35, 1.1.1.211
   3(S)-hydroxy-11-cis-eicosenoyl-CoA + NAD+ → 3-oxo-11-cis-eicosenoyl-CoA + H+ + NADH  (mitochondria)
   Genes: (LOC112256902 or hadhab) and (ENSOTSG00005019584 or ENSOTSG00005024468) and hsd17b10

8. Acetyl Coenzyme A C-Acyltransferase (HMR_3225), EC 2.3.1.16, 1.1.1.211
   3-oxo-11-cis-eicosenoyl-CoA + CoA → acetyl-CoA + oleoyl-CoA  (mitochondria)
   Genes: (LOC112256902 or hadhab) and (acaa2 or LOC112248600) and hadhb

9. HMR_3226, EC 1.3.8.7, 1.3.8.8, 1.3.8.9, 1.3.99.-
   FAD + oleoyl-CoA → FADH2 + trans,cis-octadeca-2,9-dienoyl-CoA  (mitochondria)
   Genes: acadl or ENSOTSG00005004127 or acadvl or acad9 or ENSOTSG00005039816

10. HMR_3227, EC 4.2.1.17
   H2O + trans,cis-octadeca-2,9-dienoyl-CoA → (S)-3-hydroxyoleyleoyl-CoA  (mitochondria)
   Genes: (LOC112256902 or hadhab) and ehhadh and echs1

11. HMR_3228, EC 1.1.1.35, 1.1.1.211
   (S)-3-hydroxyoleyleoyl-CoA + NAD+ → 3-oxooleoyl-CoA + H+ + NADH  (mitochondria)
   Genes: (LOC112256902 or hadhab) and (ENSOTSG00005019584 or ENSOTSG00005024468) and hsd17b10

12. Acetyl Coenzyme A C-Acyltransferase (HMR_3229), EC 2.3.1.16, 1.1.1.211
   3-oxooleoyl-CoA + CoA → 7-hexadecenoyl-CoA + acetyl-CoA  (mitochondria)
   Genes: (LOC112256902 or hadhab) and (acaa2 or LOC112248600) and hadhb

13. Medium-Chain Acyl Coenzyme A Dehydrogenase (HMR_3230), EC 1.3.8.7, 1.3.8.8, 1.3.8.9, 1.3.99.-
   7-hexadecenoyl-CoA + FAD → FADH2 + trans,cis-hexadeca-2,7-dienoyl-CoA  (mitochondria)
   Genes: acadl or ENSOTSG00005004127 or acadvl or acad9 or ENSOTSG00005039816
   Evidence: PMID 1047780, 8973539, 11135616

14. Enoyl Coenzyme A Hydratase (HMR_3231), EC 4.2.1.17
   H2O + trans,cis-hexadeca-2,7-dienoyl-CoA → (S)-3-hydroxy-7-hexadecenoyl-CoA  (mitochondria)
   Genes: (LOC112256902 or hadhab) and ehhadh and echs1
   Evidence: PMID 9920399, 10407780, 9568246, 7923814

15. 3-Hydroxyacyl Coenzyme A Dehydrogenase (HMR_3232), EC 1.1.1.35, 1.1.1.211
   (S)-3-hydroxy-7-hexadecenoyl-CoA + NAD+ → 3-oxo-7-hexadecenoyl-CoA + H+ + NADH  (mitochondria)
   Genes: (LOC112256902 or hadhab) and (ENSOTSG00005019584 or ENSOTSG00005024468) and hsd17b10
   Evidence: PMID 7923814, 8319713, 11427448, 9920399

16. Acetyl Coenzyme A C-Acyltransferase (HMR_3233), EC 2.3.1.16, 1.1.1.211
   3-oxo-7-hexadecenoyl-CoA + CoA → 5-tetradecenoyl-CoA + acetyl-CoA  (mitochondria)
   Genes: (LOC112256902 or hadhab) and (acaa2 or LOC112248600) and hadhb
   Evidence: PMID 7923814, 9920399, 9568246

17. Medium-Chain Acyl Coenzyme A Dehydrogenase (HMR_3234), EC 1.3.8.7, 1.3.8.8, 1.3.8.9, 1.3.99.-
   5-tetradecenoyl-CoA + FAD → FADH2 + trans,cis-myristo-2,5-dienoyl-CoA  (mitochondria)
   Genes: acadl or ENSOTSG00005004127 or acadvl or acad9 or ENSOTSG00005039816
   Evidence: PMID 1047780, 8973539, 11135616

18. Enoyl Coenzyme A Hydratase (HMR_3235), EC 4.2.1.17
   H2O + trans,cis-myristo-2,5-dienoyl-CoA → cis-(3S)-hydroxytetradec-5-enoyl-CoA  (mitochondria)
   Genes: (LOC112256902 or hadhab) and ehhadh and echs1
   Evidence: PMID 9568246, 7923814, 9920399, 10407780

19. 3-Hydroxyacyl Coenzyme A Dehydrogenase (HMR_3236), EC 1.1.1.35, 1.1.1.211
   cis-(3S)-hydroxytetradec-5-enoyl-CoA + NAD+ → 3-oxomyrist-5-enoyl-CoA + H+ + NADH  (mitochondria)
   Genes: (LOC112256902 or hadhab) and (ENSOTSG00005019584 or ENSOTSG00005024468) and hsd17b10
   Evidence: PMID 8319713, 11427448, 9920399, 7923814

20. Acetyl Coenzyme A C-Acyltransferase (HMR_3237), EC 2.3.1.16, 1.1.1.211
   3-oxomyrist-5-enoyl-CoA + CoA → (3Z)-dodecenoyl-CoA + acetyl-CoA  (mitochondria)
   Genes: (LOC112256902 or hadhab) and (acaa2 or LOC112248600) and hadhb
   Evidence: PMID 9920399, 9568246, 7923814

21. HMR_3239, EC 5.3.3.8, 5.3.3.-
   (2E)-dodecenoyl-CoA ⇌ (3Z)-dodecenoyl-CoA  (mitochondria)
   Genes: LOC112266872 or LOC112265285 or LOC112228024 or ENSOTSG00005018126 or ENSOTSG00005019144 or ENSOTSG00005021033 or ENSOTSG00005021121 or LOC112215615
   Evidence: PMID 8486162

Genes: acadl, ENSOTSG00005004127, acadvl, acad9, ENSOTSG00005039816, LOC112256902, hadhab, ehhadh, echs1, ENSOTSG00005019584, ENSOTSG00005024468, hsd17b10, acaa2, LOC112248600, hadhb, LOC112266872, LOC112265285, LOC112228024, ENSOTSG00005018126, ENSOTSG00005019144, ENSOTSG00005021033, ENSOTSG00005021121, LOC112215615